Pathway: Steroid biosynthesis - Solea solea (common sole)
KEGG pathway ssoe00100
Organism: Solea solea (common sole) (Eukaryotes > Animals > Fishes > other Teleostei)
The steps and any description are KEGG's general ones. This genome's genes are matched to them by orthology.
Class: Metabolism > Lipid metabolism

## Cholesterol biosynthesis, FPP => cholesterol (module M00101, complete in this genome)
1) trans,trans-Farnesyl diphosphate => Presqualene diphosphate. 2 trans,trans-Farnesyl diphosphate <=> Diphosphate + Presqualene diphosphate (R00702, EC 2.5.1.21). Catalysed by farnesyl-diphosphate farnesyltransferase: 131443376, 131443962.
2) Presqualene diphosphate => Squalene. Presqualene diphosphate + NADPH + H+ <=> Diphosphate + Squalene + NADP+ (R02872, EC 2.5.1.21). Catalysed by farnesyl-diphosphate farnesyltransferase: 131443376, 131443962.
3) Squalene => (S)-2,3-Epoxysqualene. Squalene + Oxygen + [Reduced NADPH---hemoprotein reductase] <=> (S)-2,3-Epoxysqualene + [Oxidized NADPH---hemoprotein reductase] + H2O (R02874, EC 1.14.14.17). Catalysed by squalene monooxygenase: sqlea (131471499).
4) (S)-2,3-Epoxysqualene <=> Lanosterol (R03199, EC 5.4.99.7). Catalysed by lanosterol synthase: lss (131474804).
5) Lanosterol => 4,4-Dimethyl-5alpha-cholesta-8,14,24-trien-3beta-ol. Lanosterol + 3 [Reduced NADPH---hemoprotein reductase] + 3 Oxygen <=> 4,4-Dimethyl-5alpha-cholesta-8,14,24-trien-3beta-ol + Formate + 3 [Oxidized NADPH---hemoprotein reductase] + 4 H2O (R05640, EC 1.14.14.154). Catalysed by sterol 14alpha-demethylase: cyp51a1 (131446973).
6) 4,4-Dimethyl-5alpha-cholesta-8,14,24-trien-3beta-ol => 14-Demethyllanosterol. 14-Demethyllanosterol + NADP+ <=> 4,4-Dimethyl-5alpha-cholesta-8,14,24-trien-3beta-ol + NADPH + H+ (R05639, EC 1.3.1.70). Catalysed by Delta14-sterol reductase: tm7sf2 (131458345); Delta14-sterol reductase (lamin-B receptor): lbr (131443940).
7) 14-Demethyllanosterol => 4alpha-Methylzymosterol-4-carboxylate. 14-Demethyllanosterol + 6 Ferrocytochrome b5 + 3 Oxygen + 6 H+ <=> 4alpha-Methylzymosterol-4-carboxylate + 6 Ferricytochrome b5 + 4 H2O (R07509, EC 1.14.18.9). Catalysed by methylsterol monooxygenase: msmo1 (131466440).
8) 4alpha-Methylzymosterol-4-carboxylate => 3-Keto-4-methylzymosterol. 4alpha-Methylzymosterol-4-carboxylate + NADP+ <=> 3-Keto-4-methylzymosterol + NADPH + H+ + CO2 (R07494, EC 1.1.1.170). Catalysed by sterol-4alpha-carboxylate 3-dehydrogenase (decarboxylating): nsdhl (131472636).
9) 3-Keto-4-methylzymosterol => 4alpha-Methylzymosterol. 3-Keto-4-methylzymosterol + NADPH + H+ <=> 4alpha-Methylzymosterol + NADP+ (R07495, EC 1.1.1.270). Catalysed by 17beta-estradiol 17-dehydrogenase / 3beta-hydroxysteroid 3-dehydrogenase: hsd17b7 (131465817), 131472451.
10) 4alpha-Methylzymosterol => 4alpha-Carboxy-5alpha-cholesta-8,24-dien-3beta-ol. 4alpha-Methylzymosterol + 6 Ferrocytochrome b5 + 3 Oxygen + 6 H+ <=> 4alpha-Carboxy-5alpha-cholesta-8,24-dien-3beta-ol + 6 Ferricytochrome b5 + 4 H2O (R12403, EC 1.14.18.9). Catalysed by methylsterol monooxygenase: msmo1.
11) 4alpha-Carboxy-5alpha-cholesta-8,24-dien-3beta-ol => Zymosterone. 4alpha-Carboxy-5alpha-cholesta-8,24-dien-3beta-ol + NADP+ <=> Zymosterone + NADPH + H+ + CO2 (R12404, EC 1.1.1.170). Catalysed by sterol-4alpha-carboxylate 3-dehydrogenase (decarboxylating): nsdhl.
12) Zymosterone => Zymosterol. Zymosterone + NADPH + H+ <=> Zymosterol + NADP+ (R12405, EC 1.1.1.270). Catalysed by 17beta-estradiol 17-dehydrogenase / 3beta-hydroxysteroid 3-dehydrogenase: hsd17b7, 131472451.
13) Zymosterol <=> 5alpha-Cholest-8-en-3beta-ol. Zymosterol + NADPH + H+ <=> 5alpha-Cholest-8-en-3beta-ol + NADP+ (R07498, EC 1.3.1.72). Catalysed by Delta24-sterol reductase: dhcr24 (131466173).
14) 5alpha-Cholest-8-en-3beta-ol => Lathosterol. Lathosterol <=> 5alpha-Cholest-8-en-3beta-ol (R03353, EC 5.3.3.5). Catalysed by cholestenol Delta-isomerase: ebp (131468932).
15) Lathosterol => 7-Dehydrocholesterol. Lathosterol + 2 Ferrocytochrome b5 + Oxygen + 2 H+ <=> 7-Dehydrocholesterol + 2 Ferricytochrome b5 + 2 H2O (R07215, EC 1.14.19.20). Catalysed by Delta7-sterol 5-desaturase: 131458893, 131469757.
16) 7-Dehydrocholesterol => Cholesterol. Cholesterol + NAD+ <=> 7-Dehydrocholesterol + NADH + H+ (R01451, EC 1.3.1.21). Catalysed by 7-dehydrocholesterol reductase: dhcr7 (131460104). Alternatively: Cholesterol + NADP+ <=> 7-Dehydrocholesterol + NADPH + H+ (R01456, EC 1.3.1.21). Catalysed by 7-dehydrocholesterol reductase: dhcr7.

## Cholecalciferol biosynthesis (module M00103, complete in this genome)
1) 7-Dehydrocholesterol => Vitamin D3. 7-Dehydrocholesterol + hn <=> Vitamin D3 (R03311). Non-enzymatic.
2) Vitamin D3 => Calcidiol. Calcidiol + [Oxidized NADPH---hemoprotein reductase] + H2O <=> Vitamin D3 + [Reduced NADPH---hemoprotein reductase] + Oxygen (R03611, EC 1.14.14.24). Catalysed by vitamin D 25-hydroxylase: cyp2r1 (131459708).
3) Calcidiol => Calcitriol. Calcidiol + 2 Reduced adrenal ferredoxin + 2 H+ + Oxygen <=> Calcitriol + Oxidized adrenal ferredoxin + H2O (R03610, EC 1.14.15.18). Catalysed by calcidiol 1-monooxygenase (25-hydroxyvitamin D3 1alpha-hydroxylase): cyp27b1 (131460954).

## Further reactions
* Obtusifoliol => 4alpha-Methyl-5alpha-ergosta-8,14,24(28)-trien-3beta-ol. Obtusifoliol + 3 [Reduced NADPH---hemoprotein reductase] + 3 Oxygen <=> 4alpha-Methyl-5alpha-ergosta-8,14,24(28)-trien-3beta-ol + Formate + 3 [Oxidized NADPH---hemoprotein reductase] + 4 H2O (R05731, EC 1.14.14.154). Catalysed by sterol 14alpha-demethylase: cyp51a1.
* 4alpha-Methyl-5alpha-ergosta-8,14,24(28)-trien-3beta-ol => 4alpha-Methylfecosterol. 4alpha-Methyl-5alpha-ergosta-8,14,24(28)-trien-3beta-ol + NADPH + H+ <=> 4alpha-Methylfecosterol + NADP+ (R07483, EC 1.3.1.70). Catalysed by Delta14-sterol reductase: tm7sf2.
* 4alpha-Methylfecosterol <=> 24-Methylenelophenol (R07484, EC 5.3.3.5). Catalysed by cholestenol Delta-isomerase: ebp.
* Delta7-Avenasterol => 5-Dehydroavenasterol. Delta7-Avenasterol + 2 Ferrocytochrome b5 + Oxygen + 2 H+ <=> 5-Dehydroavenasterol + 2 Ferricytochrome b5 + 2 H2O (R07486, EC 1.14.19.20). Catalysed by Delta7-sterol 5-desaturase: 131458893, 131469757.
* 5-Dehydroavenasterol <=> Isofucosterol (R07487, EC 1.3.1.21). Catalysed by 7-dehydrocholesterol reductase: dhcr7.
* Isofucosterol => beta-Sitosterol. Isofucosterol + NADPH + H+ <=> beta-Sitosterol + NADP+ (R07488, EC 1.3.1.-). Catalysed by Delta24-sterol reductase: dhcr24.
* Episterol => 5-Dehydroepisterol. Episterol + 2 Ferrocytochrome b5 + Oxygen + 2 H+ <=> 5-Dehydroepisterol + 2 Ferricytochrome b5 + 2 H2O (R07491, EC 1.14.19.20). Catalysed by Delta7-sterol 5-desaturase: 131458893, 131469757.
* 5-Dehydroepisterol <=> 24-Methylenecholesterol (R07492, EC 1.3.1.21). Catalysed by 7-dehydrocholesterol reductase: dhcr7.
* 24-Methylenecholesterol => Campesterol. 24-Methylenecholesterol + NADPH + H+ <=> Campesterol + NADP+ (R07493, EC 1.3.1.-). Catalysed by Delta24-sterol reductase: dhcr24.
* Episterol => 5,7,24(28)-Ergostatrienol. Episterol + 2 Ferrocytochrome b5 + Oxygen + 2 H+ <=> 5,7,24(28)-Ergostatrienol + 2 Ferricytochrome b5 + 2 H2O (R07505). Catalysed by Delta7-sterol 5-desaturase: 131458893, 131469757.
* 24-Methylenecholesterol => 24-epi-Campesterol. 24-Methylenecholesterol + NADPH + H+ <=> 24-epi-Campesterol + NADP+ (R11096, EC 1.3.1.-). Catalysed by Delta24-sterol reductase: dhcr24.
* Lanosterol <=> 24,25-Dihydrolanosterol. Lanosterol + NADPH + H+ <=> 24,25-Dihydrolanosterol + NADP+ (R03689, EC 1.3.1.72). Catalysed by Delta24-sterol reductase: dhcr24.
* Lanosterol => 4,4-Dimethyl-5alpha-cholesta-8,14,24-trien-3beta-ol. Lanosterol + 6 Reduced ferredoxin + 6 H+ + 3 Oxygen <=> 4,4-Dimethyl-5alpha-cholesta-8,14,24-trien-3beta-ol + Formate + 6 Oxidized ferredoxin + 4 H2O (R12323, EC 1.14.15.36). Catalysed by sterol 14alpha-demethylase: cyp51a1.
* 14-Demethyllanosterol <=> 4,4-Dimethyl-5alpha-cholesta-8-en-3beta-ol. 14-Demethyllanosterol + NADPH + H+ <=> 4,4-Dimethyl-5alpha-cholesta-8-en-3beta-ol + NADP+ (R07499, EC 1.3.1.72). Catalysed by Delta24-sterol reductase: dhcr24.
* Zymosterol <=> 5alpha-Cholesta-7,24-dien-3beta-ol (R04804, EC 5.3.3.5). Catalysed by cholestenol Delta-isomerase: ebp.
* 7-Dehydrodesmosterol <=> 7-Dehydrocholesterol. 7-Dehydrodesmosterol + NADPH + H+ <=> 7-Dehydrocholesterol + NADP+ (R07507, EC 1.3.1.72). Catalysed by Delta24-sterol reductase: dhcr24.
* Lathosterol <=> 5alpha-Cholesta-7,24-dien-3beta-ol. Lathosterol + NADP+ <=> 5alpha-Cholesta-7,24-dien-3beta-ol + NADPH + H+ (R05703, EC 1.3.1.72). Catalysed by Delta24-sterol reductase: dhcr24.
* Cholesterol <=> Desmosterol. Cholesterol + NADP+ <=> Desmosterol + H+ + NADPH (R01457, EC 1.3.1.72). Catalysed by Delta24-sterol reductase: dhcr24.
* Cholesterol <=> Cholesterol ester. Acyl-CoA + Cholesterol <=> CoA + Cholesterol ester (R01461, EC 2.3.1.26). Catalysed by sterol O-acyltransferase: soat2 (131460291), soat1 (131466169).
* Cholesterol ester => Cholesterol. Cholesterol ester + H2O <=> Cholesterol + Fatty acid (R01462, EC 3.1.1.13). Catalysed by lysosomal acid lipase/cholesteryl ester hydrolase: lipf (131448922); bile salt-stimulated lipase: cel.2 (131445862), 131446282, 131464166.
* Calcidiol => Secalciferol. Calcidiol + 2 Reduced adrenal ferredoxin + 2 H+ + Oxygen <=> Secalciferol + 2 Oxidized adrenal ferredoxin + H2O (R09516, EC 1.14.15.16). Catalysed by vitamin D3 24-hydroxylase: cyp24a1 (131460223).
* Calcitriol => Calcitetrol. Calcitriol + 2 Reduced adrenal ferredoxin + 2 H+ + Oxygen <=> Calcitetrol + 2 Oxidized adrenal ferredoxin + H2O (R09515, EC 1.14.15.16). Catalysed by vitamin D3 24-hydroxylase: cyp24a1.

## Modules complete in this genome
* Cholecalciferol biosynthesis (M00103)
* Cholesterol biosynthesis, FPP => cholesterol (M00101)
